Oxidoreductases: acting on paired donors, with incorporation or reduction of molecular oxygen. The oxygen incorporated need not be derived from O2 (EC 1.14) in the metabolic network rhea_SCHMA of Schistosoma mansoni (Blood fluke)

- tyrosine 3-monooxygenase: (6R)-L-erythro-5,6,7,8-tetrahydrobiopterin + L-tyrosine + O2 <=> L-dopa + (4aS,6R)-4a-hydroxy-L-erythro-5,6,7,8-tetrahydrobiopterin [generic compartment 1]. Genes: TH. EC 1.14.16.2
